UMP biosynthesis via de novo pathway in Mohoua ochrocephala

Class: Pyrimidine metabolism. Proteins placed by automatic annotation (unreviewed entries).

Sub-pathway: orotate from (S)-dihydroorotate (quinone route)
Step 1 of 1: dihydroorotate dehydrogenase (quinone) (EC 1.3.5.2). Genes: Dhodh (MOHOCH_R03738, A0A7K7X4J0)
  (S)-dihydroorotate + a quinone = orotate + a quinol [RHEA:30187]
